Organism: Phyllostachys edulis
Source: MosobambooCyc enzyme list, placed on PMN pathways by enzyme name (computationally predicted pathway/genome database)

Reactions in order:
1. campesterol => campest-4-en-3β-ol (EC 5.3.3.1)
   no enzyme is linked to this step in the database
2. campest-4-en-3β-ol + NAD+ => campest-4-en-3-one + NADH + H+ (EC 1.1.1.357)
   no enzyme is linked to this step in the database
3. H+ + campest-4-en-3-one + dioxygen + NADPH => (22α)-hydroxy-campest-4-en-3-one + H2O + NADP+ (EC 1.14.13)
   enzyme: campest-4-en-3-one hydroxylase, encoded by PH02Gene22805, PH02Gene25975, PH02Gene50063, PH02Gene32781, PH02Gene04007, PH02Gene16336
4. H+ + campesterol + dioxygen + NADPH => (22α)-hydroxy-campesterol + H2O + NADP+ (EC 1.14.13)
   enzyme: campesterol,NADPH:oxygen oxidoreductase, encoded by PH02Gene22805, PH02Gene25975, PH02Gene50063, PH02Gene32781, PH02Gene04007, PH02Gene16336
5. (22α)-hydroxy-campesterol + an oxidized electron carrier => (22α)-hydroxy-campest-4-en-3-one + a reduced two electron carrier (EC 1.1.99)
   no enzyme is linked to this step in the database
6. H+ + (22α)-hydroxy-campest-4-en-3-one + NADPH => (22S,24R)-22-hydroxy-5α-ergostan-3-one + NADP+ (EC 1.3.1)
   no enzyme is linked to this step in the database
   follows step 3
7. H+ + campest-4-en-3-one + NADPH => (5α)-campestan-3-one + NADP+ (EC 1.3.1)
   no enzyme is linked to this step in the database
   follows step 2
8. H+ + (5α)-campestan-3-one + dioxygen + NADPH => (22S,24R)-22-hydroxy-5α-ergostan-3-one + H2O + NADP+ (EC 1.14.13)
   no enzyme is linked to this step in the database
9. (22S,24R)-22-hydroxy-5α-ergostan-3-one + a reduced two electron carrier => 6-deoxocathasterone + an oxidized electron carrier (EC 1.1)
   no enzyme is linked to this step in the database
   follows step 6
10. (5α)-campestan-3-one + a reduced two electron carrier => campestanol + an oxidized electron carrier (EC 1.1)
   no enzyme is linked to this step in the database
   follows step 7
11. H+ + campestanol + dioxygen + NADPH => 6-deoxocathasterone + H2O + NADP+ (EC 1.14.13)
   enzyme: campestanol hydroxylase, encoded by PH02Gene22805, PH02Gene25975, PH02Gene50063, PH02Gene32781, PH02Gene04007, PH02Gene16336
12. 6-deoxocathasterone + dioxygen + a reduced two electron carrier => 6-deoxoteasterone + H2O + an oxidized electron carrier (EC 1.14.99)
   enzyme: 6-deoxocathasterone hydroxylase, encoded by PH02Gene32037, PH02Gene50071
   follows step 9
13. 6-deoxoteasterone + an oxidized electron carrier => 3-dehydro-6-deoxoteasterone + a reduced two electron carrier (EC 1.1)
   no enzyme is linked to this step in the database
14. (22S,24R)-22-hydroxy-5α-ergostan-3-one + dioxygen + NADPH + H+ => 3-dehydro-6-deoxoteasterone + NADP+ + H2O (EC 1.14.13.112)
   enzyme: (22S)-22-hydroxy-5alpha-campestan-3-one C-23 hydroxylase, encoded by PH02Gene08221, PH02Gene06327
   follows step 6
15. H+ + (22α)-hydroxy-campest-4-en-3-one + NADPH + dioxygen => (22R,23R)-22,23-dihydroxy-campest-4-en-3-one + NADP+ + H2O (EC 1.14.13)
   enzyme: (22S)-22-hydroxy-campest-4-en-3-one C-23 hydroxylase, encoded by PH02Gene08221, PH02Gene06327
   follows step 5
16. H+ + (22α)-hydroxy-campesterol + NADPH + dioxygen => (22R,23R)-22,23-dihydroxycampesterol + NADP+ + H2O (EC 1.14.13)
   enzyme: (22S)-22-hydroxy-campesterol C-23 hydroxylase, encoded by PH02Gene08221, PH02Gene06327
   follows step 4
17. (22R,23R)-22,23-dihydroxycampesterol + an oxidized electron carrier => (22R,23R)-22,23-dihydroxy-campest-4-en-3-one + a reduced two electron carrier (EC 1.1.99)
   no enzyme is linked to this step in the database
18. (22R,23R)-22,23-dihydroxy-campest-4-en-3-one + a reduced two electron carrier => 3-dehydro-6-deoxoteasterone + an oxidized electron carrier (EC 1.1)
   no enzyme is linked to this step in the database
   follows step 15
19. 3-dehydro-6-deoxoteasterone + a reduced two electron carrier => 6-deoxotyphasterol + an oxidized electron carrier (EC 1.1)
   no enzyme is linked to this step in the database
   follows step 14, 13
20. a reduced two electron carrier + (22S,24R)-22-hydroxy-5α-ergostan-3-one => 3-epi-6-deoxocathasterone + an oxidized electron carrier (EC 1.1.99)
   no enzyme is linked to this step in the database
   follows step 6
21. H+ + 3-epi-6-deoxocathasterone + NADPH + dioxygen => 6-deoxotyphasterol + NADP+ + H2O (EC 1.14.13)
   enzyme: 3-epi-6-deoxocathasterone C-23 hydroxylase, encoded by PH02Gene08221, PH02Gene06327

Genes (10): PH02Gene22805, PH02Gene25975, PH02Gene50063, PH02Gene32781, PH02Gene04007, PH02Gene16336, PH02Gene32037, PH02Gene50071, PH02Gene08221, PH02Gene06327

Pathway name: brassinosteroid biosynthesis II

Identifier: PWY-2582
Synonyms: brassinosteroid biosynthesis - C-22 oxidation branch
Pathway class: Brassinosteroid Biosynthesis
Part of: superpathway of C28 brassinosteroid biosynthesis
Linked pathways: 6-deoxotyphasterol -> brassinosteroid biosynthesis I
Evidence in the reference record: experimental
References: PMID 10377996, 12376657, 17138693

Summary (from the reference record of this pathway):
Brassinosteroids are steroidal hormones that regulate the growth and development of plants. Brassinosteroids are C27, C28 and C29 steroids depending on their C-24 alkyl substituents. More than 50 free, naturally occurring brassinosteroids have been identified in plants, of which brassinolide (BL) is the most biologically active C28, and together with its C28 congeners, is distributed widely in the plant kingdom [PMID 15012241]. The biosynthesis pathway of brassinolide was initially elucidated using cultured Catharanthus roseus cells. Extensive metabolic studies suggested parallel-branched brassinolide pathways, namely the early and late C-6 oxidation pathways [PMID 14502988]. It has been proposed that the late C-6 oxidation pathway plays a predominant role in the light, whereas the early C-6 oxidation pathway is dominant in the dark (see brassinosteroid biosynthesis I) [PMID 10982435]. Recent studies suggest that there is a crosstalk between these parallel pathways, implying that they are not totally autonomous. The operation of an early C-22 oxidation branch of the brassinosteroid biosynthetic pathway has also been demonstrated [PMID 12376657]. The existence of this alternative biosynthesis branch has been postulated from the study of the Arabidopsis thaliana sax1 and det2 mutants. This novel bypass pathway is composed of C22-hydroxylated compounds. The sax1 phenotype could be rescued by application of synthetic 22α-hydroxy-campest-4-en-3-one and 22α-hydroxy-5α-campestan-3-one. These compounds have since been detected in planta [PMID 12376657, 11489171]. This C22α-hydroxy pathway seems to be active in the dark as, under those conditions, its compounds can also phenotypically restore dwf4 and det2 [PMID 10377996]. The Arabidopsis DWF4 which encodes a CYP90B1 monooxygenase was subsequently cloned. In vitro kinetic analysis showed that the Km value for campesterol was 9 times lower than that for campestanol, and that the catalytic efficiency (Kcat/Km) for campesterol was 325 times higher than that for campestanol [PMID 16460510]. In Arabidopsis seedlings, the concentration of campesterol was found to be 58 times higher than that of campestanol. Taken together it suggests that campesterol is the major substrate of CYP90B1 and that the C-22 hydroxylation branch is the main route of brassinosteroid biosynthesis in plants (at least in Arabidopsis) [PMID 16460510]. Additional shortcuts by C-23 hydroxylation have also been detected recently [PMID 17138693].
